Methane metabolism in Giardia intestinalis (strain ATCC 50803 / WB clone C6)
Subsystem of Path2Models BMID000000140944, a genome-scale metabolic model of Giardia intestinalis (strain ATCC 50803 / WB clone C6). It holds 4 reactions and 4 genes.
The model assigns no subsystems; reactions are grouped by the KEGG pathway of their KEGG reaction, so a group may be only a fragment of its pathway. Arrows are two-way because the pipeline did not curate directions.

1. 2-Phospho-D-glycerate 2,3-phosphomutase (MNXR4195_i), EC 5.4.2.1, 5.4.2.4
   3-phospho-D-glycerate ⇌ 2-phospho-D-glycerate  (intracellular)
   Genes: GL50803_8822

2. 2-phospho-D-glycerate hydro-lyase (phosphoenolpyruvate-forming) (MNXR1898_i), EC 4.2.1.11
   H2O + phosphoenolpyruvate ⇌ 2-phospho-D-glycerate  (intracellular)
   Genes: GL50803_11118

3. (S)-malate:NAD+ oxidoreductase (MNXR3464_i), EC 1.1.1.299, 1.1.1.37, 1.1.1.38
   H(+) + NADH(2-) + oxaloacetate ⇌ NAD(+) + (S)-malate  (intracellular)
   Genes: GL50803_3331

4. phosphate:oxaloacetate carboxy-lyase (adding phosphate;phosphoenolpyruvate-forming) (MNXR4381_i), EC 4.1.1.31
   H(+) + oxaloacetate + phosphate ⇌ CO(2) + H2O + phosphoenolpyruvate  (intracellular)
   Genes: GL50803_10623